Pathway: Homologous recombination - Tolypothrix tenuis
KEGG pathway ttq03440
Organism: Tolypothrix tenuis (Prokaryotes > Bacteria > Cyanobacteriota > Tolypothrix)
Derived from the reference map by orthology, which does not show that the pathway is active here.
Class: Genetic Information Processing > Replication and repair

## Genes
- NIES37_09840: single-stranded-DNA-specific exonuclease RecJ [K07462; EC 3.1.-.-]
- NIES37_66650: single-stranded-DNA-specific exonuclease RecJ [K07462; EC 3.1.-.-]
- NIES37_57880: single-strand-binding protein [K03111]
- NIES37_72300: single-strand DNA binding protein [K03111]
- NIES37_11880: DNA replication and repair protein RecF [K03629]
- recO (NIES37_16780): (GenBank) DNA repair protein RecO [K03584]
- recR (NIES37_02540): (GenBank) recombination protein RecR [K06187]
- recA (NIES37_66020): (GenBank) recombinase [K03553]
- NIES37_29410: holliday junction DNA helicase RuvA [K03550]
- ruvB (NIES37_03460): (GenBank) Holliday junction DNA helicase [K03551; EC 5.6.2.4]
- NIES37_63020: crossover junction endodeoxyribonuclease RuvC [K01159; EC 3.1.21.10]
- NIES37_64230: ATP-dependent DNA helicase RecG [K03655; EC 5.6.2.4]
- NIES37_45720: RecD/TraA family helicase [K03581; EC 3.1.11.5]
- NIES37_02120: DNA polymerase III alpha subunit [K02337; EC 2.7.7.7]
- NIES37_28030: DNA polymerase III alpha subunit [K02337; EC 2.7.7.7]
- NIES37_24400: DNA polymerase III beta subunit [K02338; EC 2.7.7.7]
- NIES37_70200: DNA polymerase IF1 subunit beta [K02338; EC 2.7.7.7]
- NIES37_72190: DNA polymerase III beta subunit [K02338; EC 2.7.7.7]
- dnaX (NIES37_05090): (GenBank) DNA polymerase III subunit gamma/tau [K02343; EC 2.7.7.7]
- NIES37_70210: DNA polymerase III gamma and tau subunits [K02343; EC 2.7.7.7]
- NIES37_72200: ATPase [K02343; EC 2.7.7.7]
- NIES37_26210: DNA polymerase III subunit delta [K02340; EC 2.7.7.7]
- NIES37_70220: DNA polymerase III subunit delta [K02340; EC 2.7.7.7]
- NIES37_72240: DNA polymerase III subunit delta [K02340; EC 2.7.7.7]
- NIES37_35490: DNA polymerase III, delta prime subunit [K02341; EC 2.7.7.7]
- NIES37_72250: DNA polymerase III, delta prime subunit [K02341; EC 2.7.7.7]
- NIES37_59140: primosomal protein N' [K04066; EC 5.6.2.4]
